# Sulfur relay system - Eubacterium maltosivorans
KEGG pathway emt04122
Organism: Eubacterium maltosivorans (Prokaryotes > Bacteria > Clostridia > Eubacterium)
Genes are placed on KEGG's reference pathway by orthology. The organism may not use every step.
Class: Genetic Information Processing > Folding, sorting and degradation

[Interactions and regulation (reference wiring, genes placed by orthology)]
  nifS/CPZ25_005355 [iscS] activates CPZ25_013385 [tusA].
  CPZ25_012115 [moaD]/CPZ25_002035 [moaD] binds CPZ25_005545 [moeB].
  nifS/CPZ25_005355 [iscS] activates CPZ25_005545 [moeB].
  nifS/CPZ25_005355 [iscS] activates CPZ25_005350 [thiI].
  CPZ25_005350 [thiI] binds CPZ25_017195 [thiF].
  thiS activates CPZ25_017195 [thiF].

[Genes]
  CPZ25_005355: cysteine desulfurase [K04487; EC 2.8.1.7]
  nifS (CPZ25_008975): cysteine desulfurase NifS [K04487; EC 2.8.1.7]
  CPZ25_013385: sulfurtransferase TusA family protein [K04085; EC 2.8.1.-]
  CPZ25_003440: tRNA 2-thiouridine(34) synthase MnmA [K00566; EC 2.8.1.13]
  CPZ25_007955: tRNA 2-thiouridine(34) synthase MnmA [K00566; EC 2.8.1.13]
  moaA (CPZ25_000545): GTP 3',8-cyclase MoaA [K03639; EC 4.1.99.22]
  CPZ25_012115: MoaD/ThiS family protein [K03636]
  CPZ25_002035: MoaD family protein [K03636]
  CPZ25_005545: HesA/MoeB/ThiF family protein [K21029; EC 2.7.7.80]
  moaC (CPZ25_000550): cyclic pyranopterin monophosphate synthase MoaC [K03637; EC 4.6.1.17]
  CPZ25_005550: MogA/MoaB family molybdenum cofactor biosynthesis protein [K03831; EC 2.7.7.75]
  CPZ25_005350: tRNA 4-thiouridine(8) synthase ThiI [K03151; EC 2.8.1.4]
  thiS (CPZ25_017190): thiamine biosynthesis protein ThiS [K03154]
  CPZ25_017195: sulfur carrier protein ThiS adenylyltransferase ThiF [K03148; EC 2.7.7.73]
